Proline degradation in Aestuariispira ectoiniformans SWCN16

Genome GCF_025136295.1 (Alphaproteobacteria); 2 of 2 orthologous groups present.

- AdhE, Succinate-semialdehyde dehydrogenase (COG1012; EC 1.2.1.16): IF205_RS05885 (WP_259782363.1, 510 aa), IF205_RS05940 (WP_259782374.1, 492 aa), IF205_RS07350 (WP_259782638.1, 497 aa), IF205_RS07515 (WP_259782671.1, 499 aa), IF205_RS07545 (WP_259782677.1, 477 aa), IF205_RS07610 (WP_259782690.1, 463 aa), IF205_RS08330 (WP_259782829.1, 486 aa), IF205_RS08380 (WP_259782839.1, 487 aa), IF205_RS08530 (WP_259782868.1, 499 aa), IF205_RS09570 (WP_259783060.1, 496 aa), IF205_RS09575 (WP_259783061.1, 500 aa), IF205_RS09610 (WP_259783068.1, 500 aa), IF205_RS09620 (WP_259783070.1, 477 aa), IF205_RS10875 (WP_259779390.1, 491 aa), IF205_RS11610 (WP_259779532.1, 479 aa), IF205_RS11980 (WP_259779600.1, 479 aa), IF205_RS14060 (WP_259779988.1, 488 aa)
- PutA, Proline dehydrogenase (COG0506; EC 1.5.5.2): IF205_RS07230 (WP_259782615.1, 1046 aa), IF205_RS15750 (WP_259780310.1, 276 aa)
